One subsystem of AGORA2 Leuconostoc pseudomesenteroides ERR2221296, a genome-scale metabolic model of Leuconostoc pseudomesenteroides ERR2221296, version 2.01: 5 reactions and 2 genes.
Reactions are grouped by the subsystem they have in other AGORA2 strains.

reaction | equation | compartment | EC | gene rule | PMID
Ketohexokinase (D-Xylulose) | ATP + D-xylulose → ADP + H+ + D-Xylulose 1-phosphate | cytoplasm | 2.7.1.5 | - | -
D-Fructose 1-Phosphate D-Glyceraldehyde-3-Phosphate-Lyase | D-Xylulose 1-phosphate ⇌ Dihydroxyacetone phosphate + glycolaldehyde | cytoplasm | 4.1.2.19 | - | -
Phosphoglycolate Phosphatase | 2-phosphonatoglycolate(3-) + H2O → glycolate + phosphate | cytoplasm | 3.1.3.18 | ERR2221296.contigs.RAST.CDS.1529 | -
tartronate semialdehyde reductase irreversible | 2-Hydroxy-3-oxopropanoate + H+ + NADH → D-glycerate + NAD+ | cytoplasm | - | ERR2221296.contigs.RAST.CDS.1363 | -
tartronate semialdehyde reductase, NADP | 2-Hydroxy-3-oxopropanoate + H+ + NADPH ⇌ D-glycerate + NADP+ | cytoplasm | 1.1.1.60 | ERR2221296.contigs.RAST.CDS.1363 | -

Subsystem: Glyoxylate and dicarboxylate metabolism